Organism: Candidatus Methylacidithermus pantelleriae. Proteins placed by automatic annotation (unreviewed entries).

Sub-pathway: 5-phospho-alpha-D-ribose 1-diphosphate from D-ribose 5-phosphate (route I)
Step 1 of 1: ribose-phosphate diphosphokinase (EC 2.7.6.1). Genes: prs (MPNT_50051, A0A8J2FT27)
  D-ribose 5-phosphate + ATP = 5-phospho-alpha-D-ribose 1-diphosphate + AMP + H(+) [RHEA:15609]

Pathway: 5-phospho-alpha-D-ribose 1-diphosphate biosynthesis (metabolic intermediate biosynthesis) in Candidatus Methylacidithermus pantelleriae.
